Organism: Caloranaerobacter azorensis DSM 13643. Proteins placed by automatic annotation (unreviewed entries).

Sub-pathway: D-glyceraldehyde 3-phosphate and glycerone phosphate from D-glucose
Step 2 of 4: glucose-6-phosphate isomerase (EC 5.3.1.9). Genes: pgi (SAMN02745135_00220, A0A1M5RH97)
  alpha-D-glucose 6-phosphate = beta-D-fructose 6-phosphate [RHEA:11816]
Step 3 of 4: 6-phosphofructokinase (EC 2.7.1.11). Genes: pfkA (SAMN02745135_00015, A0A1M5R160)
  beta-D-fructose 6-phosphate + ATP = beta-D-fructose 1,6-bisphosphate + ADP + H(+) [RHEA:16109]

Sub-pathway: D-glyceraldehyde 3-phosphate from glycerone phosphate
Step 1 of 1: triose-phosphate isomerase (EC 5.3.1.1). Genes: tpiA (SAMN02745135_00583, A0A1M5SF17)
  D-glyceraldehyde 3-phosphate = dihydroxyacetone phosphate [RHEA:18585]

Sub-pathway: pyruvate from D-glyceraldehyde 3-phosphate
Step 2 of 5: phosphoglycerate kinase (EC 2.7.2.3). Genes: pgk (SAMN02745135_00582, A0A1M5SF25)
  (2R)-3-phosphoglycerate + ATP = (2R)-3-phospho-glyceroyl phosphate + ADP [RHEA:14801]
Step 3 of 5: phosphoglycerate mutase (2,3-diphosphoglycerate-dependent) (EC 5.4.2.11); phosphoglycerate mutase (2,3-diphosphoglycerate-independent) (EC 5.4.2.12). Genes: gpmI (SAMN02745135_00584, A0A1M5SGS2)
  (2R)-2-phosphoglycerate = (2R)-3-phosphoglycerate [RHEA:15901]
Step 4 of 5: phosphopyruvate hydratase (EC 4.2.1.11). Genes: eno (SAMN02745135_00585, A0A1M5SF22)
  (2R)-2-phosphoglycerate = phosphoenolpyruvate + H2O [RHEA:10164]
Step 5 of 5: pyruvate kinase (EC 2.7.1.40). Genes: SAMN02745135_00014 (A0A1M5R078)
  pyruvate + ATP = phosphoenolpyruvate + ADP + H(+) [RHEA:18157]

Pathway: glycolysis (carbohydrate degradation) in Caloranaerobacter azorensis DSM 13643.
